Organism: Scopulibacillus darangshiensis. Proteins placed by automatic annotation (unreviewed entries).

Other members. Genes: EV207_10544 (A0A4R2P9H4)

Pathway: myo-inositol biosynthesis (polyol metabolism) in Scopulibacillus darangshiensis.
